Proline biosynthesis in Gymnodinialimonas ceratoperidinii J12C1-MA-4

Genome GCF_019297855.1 (Alphaproteobacteria); 4 of 4 orthologous groups present.

- ProB, Glutamate 5-kinase (COG0263; EC 2.7.2.11): KYE46_RS10445 (WP_219000565.1, 368 aa), KYE46_RS14095 (WP_219001355.1, 386 aa)
- ProA, Gamma-glutamyl phosphate reductase (COG0014; EC 1.2.1.41): KYE46_RS10440 (WP_219000564.1, 427 aa), KYE46_RS14105 (WP_219001359.1, 424 aa)
- ProC, Pyrroline-5-carboxylate reductase (COG0345; EC 1.5.1.2): KYE46_RS06020 (WP_219004166.1, 269 aa), KYE46_RS14100 (WP_219001357.1, 259 aa)
- OCDMu, Ornithine cyclodeaminase (COG2423; EC 4.3.1.12): KYE46_RS01270 (WP_219002913.1, 302 aa), KYE46_RS06290 (WP_219005036.1, 321 aa), KYE46_RS16460 (WP_219002174.1, 351 aa)
